Pyrimidine catabolism in Lelliottia amnigena
Subsystem of Lelliottia_amnigena_S28_bc28_testmultiplegenomes (TheMEMOLab/SalmonMicrobialGenomeAtlas_SMGA), a genome-scale metabolic model of Lelliottia amnigena. It holds 13 reactions and 11 genes.

1. ATP:2-deoxy-5-hydroxymethylcytidine-5-diphosphate phosphotransferase (2DOHMC5DPT)
   2-Deoxy-5-hydroxymethylcytidine-5-diphosphate + ATP ⇌ 2-Deoxy-5-hydroxymethylcytidine-5-triphosphate + ADP  (cytosol)
   Genes: Lelliottia_amnigena_S28_bc28__testmultiplegenomes.RAST.CDS.3611

2. Cytosine Deaminase (CSND), EC 3.5.4.1
   cytosine + H2O + H+ → Ammonium + uracil  (cytosol)
   Genes: Lelliottia_amnigena_S28_bc28__testmultiplegenomes.RAST.CDS.2716

3. Pyrimidine-Nucleoside Phosphorylase (Uracil) (PYNP2r), EC 2.4.2.2, 2.4.2.3
   phosphate + Uridine ⇌ alpha-D-Ribose 1-phosphate + uracil  (cytosol)
   Genes: Lelliottia_amnigena_S28_bc28__testmultiplegenomes.RAST.CDS.2521

4. DUTP Diphosphatase (DUTPDP), EC 3.6.1.-, 3.6.1.23, 3.6.1.9
   dUTP + H2O → dUMP + H+ + Diphosphate  (cytosol)
   Genes: Lelliottia_amnigena_S28_bc28__testmultiplegenomes.RAST.CDS.2178

5. 5-Nucleotidase (dUMP) (NTD1), EC 3.1.3.5, 3.1.3.89
   dUMP + H2O → Deoxyuridine + phosphate  (cytosol)
   Genes: Lelliottia_amnigena_S28_bc28__testmultiplegenomes.RAST.CDS.3344 or Lelliottia_amnigena_S28_bc28__testmultiplegenomes.RAST.CDS.3344 or (Lelliottia_amnigena_S28_bc28__testmultiplegenomes.RAST.CDS.1269 or Lelliottia_amnigena_S28_bc28__testmultiplegenomes.RAST.CDS.843) or (Lelliottia_amnigena_S28_bc28__testmultiplegenomes.RAST.CDS.2472 or Lelliottia_amnigena_S28_bc28__testmultiplegenomes.RAST.CDS.3344 or Lelliottia_amnigena_S28_bc28__testmultiplegenomes.RAST.CDS.3632)

6. 5-Methylcytosine aminohydrolase (MCSNAH1r)
   5-Methylcytosine + H2O + H+ → Ammonium + Thymine  (cytosol)
   Genes: Lelliottia_amnigena_S28_bc28__testmultiplegenomes.RAST.CDS.2716

7. Thymidine Phosphorylase (TMDPP), EC 2.4.2.2, 2.4.2.4
   phosphate + Thymidine ⇌ 2-Deoxy-D-ribose 1-phosphate + Thymine  (cytosol)
   Genes: Lelliottia_amnigena_S28_bc28__testmultiplegenomes.RAST.CDS.1678

8. 5-Nucleotidase (UMP) (NTD2), EC 3.1.3.5
   H2O + UMP → phosphate + Uridine  (cytosol)
   Genes: (Lelliottia_amnigena_S28_bc28__testmultiplegenomes.RAST.CDS.3632 or Lelliottia_amnigena_S28_bc28__testmultiplegenomes.RAST.CDS.2472 or Lelliottia_amnigena_S28_bc28__testmultiplegenomes.RAST.CDS.3344) or (Lelliottia_amnigena_S28_bc28__testmultiplegenomes.RAST.CDS.843 or Lelliottia_amnigena_S28_bc28__testmultiplegenomes.RAST.CDS.1269) or Lelliottia_amnigena_S28_bc28__testmultiplegenomes.RAST.CDS.3344

9. 5-Nucleotidase (dCMP) (NTD3), EC 3.1.3.5, 3.1.3.89
   dCMP + H2O → Deoxycytidine + phosphate  (cytosol)
   Genes: Lelliottia_amnigena_S28_bc28__testmultiplegenomes.RAST.CDS.3344 or (Lelliottia_amnigena_S28_bc28__testmultiplegenomes.RAST.CDS.843 or Lelliottia_amnigena_S28_bc28__testmultiplegenomes.RAST.CDS.1269) or (Lelliottia_amnigena_S28_bc28__testmultiplegenomes.RAST.CDS.3344 or Lelliottia_amnigena_S28_bc28__testmultiplegenomes.RAST.CDS.2472 or Lelliottia_amnigena_S28_bc28__testmultiplegenomes.RAST.CDS.3632)

10. Deoxycytidine Deaminase (DCYTD), EC 3.5.4.5
   Deoxycytidine + H2O + H+ → Deoxyuridine + Ammonium  (cytosol)
   Genes: Lelliottia_amnigena_S28_bc28__testmultiplegenomes.RAST.CDS.3877

11. 5-Nucleotidase (CMP) (NTD4), EC 3.1.3.5, 3.1.3.91
   CMP + H2O → Cytidine + phosphate  (cytosol)
   Genes: (Lelliottia_amnigena_S28_bc28__testmultiplegenomes.RAST.CDS.3632 or Lelliottia_amnigena_S28_bc28__testmultiplegenomes.RAST.CDS.2472 or Lelliottia_amnigena_S28_bc28__testmultiplegenomes.RAST.CDS.3344) or (Lelliottia_amnigena_S28_bc28__testmultiplegenomes.RAST.CDS.1269 or Lelliottia_amnigena_S28_bc28__testmultiplegenomes.RAST.CDS.843) or Lelliottia_amnigena_S28_bc28__testmultiplegenomes.RAST.CDS.3344

12. Cytidine Deaminase (CYTD), EC 3.5.4.5
   Cytidine + H2O + H+ → Ammonium + Uridine  (cytosol)
   Genes: Lelliottia_amnigena_S28_bc28__testmultiplegenomes.RAST.CDS.3877

13. 5-Nucleotidase (dTMP) (NTD5), EC 3.1.3.35, 3.1.3.5, 3.1.3.89
   dTMP + H2O → phosphate + Thymidine  (cytosol)
   Genes: (Lelliottia_amnigena_S28_bc28__testmultiplegenomes.RAST.CDS.3632 or Lelliottia_amnigena_S28_bc28__testmultiplegenomes.RAST.CDS.3344 or Lelliottia_amnigena_S28_bc28__testmultiplegenomes.RAST.CDS.2472) or (Lelliottia_amnigena_S28_bc28__testmultiplegenomes.RAST.CDS.1269 or Lelliottia_amnigena_S28_bc28__testmultiplegenomes.RAST.CDS.843) or Lelliottia_amnigena_S28_bc28__testmultiplegenomes.RAST.CDS.3344

Genes: Lelliottia_amnigena_S28_bc28__testmultiplegenomes.RAST.CDS.3611, Lelliottia_amnigena_S28_bc28__testmultiplegenomes.RAST.CDS.2716, Lelliottia_amnigena_S28_bc28__testmultiplegenomes.RAST.CDS.3877, Lelliottia_amnigena_S28_bc28__testmultiplegenomes.RAST.CDS.2178, Lelliottia_amnigena_S28_bc28__testmultiplegenomes.RAST.CDS.3344, Lelliottia_amnigena_S28_bc28__testmultiplegenomes.RAST.CDS.1269, Lelliottia_amnigena_S28_bc28__testmultiplegenomes.RAST.CDS.843, Lelliottia_amnigena_S28_bc28__testmultiplegenomes.RAST.CDS.2472, Lelliottia_amnigena_S28_bc28__testmultiplegenomes.RAST.CDS.3632, Lelliottia_amnigena_S28_bc28__testmultiplegenomes.RAST.CDS.2521, Lelliottia_amnigena_S28_bc28__testmultiplegenomes.RAST.CDS.1678